Chromatin organisation > post-translational histone modification > histone lysine methylation > class-III histone methyltransferase (Trithorax)
Aegilops tauschii, MapMan bin assignment (PLAZA 5.0)

Identifier: 12.3.3.4
Parent bin: Chromatin organisation > post-translational histone modification > histone lysine methylation

Genes assigned to this bin (7):
- AET5Gv20130600
- AET3Gv20310400
- AET7Gv20966800
- AET3Gv20579400
- AET4Gv20693300
- AET7Gv20716800
- AET2Gv21056500
